Organism: Haloarcula pellucida. Proteins placed by automatic annotation (unreviewed entries).

Sub-pathway: heme O from protoheme
Step 1 of 1: heme o synthase (EC 2.5.1.141). Genes: ctaB (GCM10009030_04980, A0A830GJG1)
  heme b + (2E,6E)-farnesyl diphosphate + H2O = Fe(II)-heme o + diphosphate [RHEA:28070]

Pathway: heme O biosynthesis (porphyrin-containing compound metabolism) in Haloarcula pellucida.
